Pathway: Fatty acid degradation - Uncinocarpus reesii
KEGG pathway ure00071
Organism: Uncinocarpus reesii (Eukaryotes > Fungi > Ascomycetes > Eurotiomycetes)
Projected from a reference pathway through KEGG orthologs, so not all of it need apply to this organism.
Class: Metabolism > Lipid metabolism

## beta-Oxidation (module M00087, partly present)
(1) Palmitoyl-CoA => trans-Hexadec-2-enoyl-CoA. Palmitoyl-CoA + FAD <=> trans-Hexadec-2-enoyl-CoA + FADH2 (R01279, EC 1.3.3.6, 1.3.8.7). Catalysed by acyl-CoA oxidase: UREG_01105, UREG_05801, UREG_06826, UREG_06827; acyl-CoA dehydrogenase: UREG_03003, UREG_04343.
(2) trans-Hexadec-2-enoyl-CoA <=> (S)-3-Hydroxyhexadecanoyl-CoA. (S)-3-Hydroxyhexadecanoyl-CoA <=> trans-Hexadec-2-enoyl-CoA + H2O (R04738, EC 4.2.1.17). Catalysed by enoyl-CoA hydratase: UREG_01583.
(3) (S)-3-Hydroxyhexadecanoyl-CoA <=> 3-Oxopalmitoyl-CoA. Reaction R04737. No gene is listed for this step.
(4) 3-Oxopalmitoyl-CoA <=> Tetradecanoyl-CoA + Acetyl-CoA. Tetradecanoyl-CoA + Acetyl-CoA <=> CoA + 3-Oxopalmitoyl-CoA (R03991, EC 2.3.1.16). Catalysed by acetyl-CoA acyltransferase 1: UREG_01628, UREG_03622, UREG_05293.
(5) Tetradecanoyl-CoA => trans-Tetradec-2-enoyl-CoA. Tetradecanoyl-CoA + FAD <=> trans-Tetradec-2-enoyl-CoA + FADH2 (R03990, EC 1.3.3.6, 1.3.8.7). Catalysed by acyl-CoA oxidase: UREG_01105, UREG_05801, UREG_06826, UREG_06827; acyl-CoA dehydrogenase: UREG_03003, UREG_04343.
(6) trans-Tetradec-2-enoyl-CoA <=> (S)-3-Hydroxytetradecanoyl-CoA. (S)-3-Hydroxytetradecanoyl-CoA <=> trans-Tetradec-2-enoyl-CoA + H2O (R04740, EC 4.2.1.17). Catalysed by enoyl-CoA hydratase: UREG_01583.
(7) (S)-3-Hydroxytetradecanoyl-CoA <=> 3-Oxotetradecanoyl-CoA. Reaction R04739. No gene is listed for this step.
(8) 3-Oxotetradecanoyl-CoA <=> Lauroyl-CoA + Acetyl-CoA. Lauroyl-CoA + Acetyl-CoA <=> CoA + 3-Oxotetradecanoyl-CoA (R03858, EC 2.3.1.16). Catalysed by acetyl-CoA acyltransferase 1: UREG_01628, UREG_03622, UREG_05293.
(9) Lauroyl-CoA => 2-trans-Dodecenoyl-CoA. Lauroyl-CoA + FAD <=> 2-trans-Dodecenoyl-CoA + FADH2 (R03857, EC 1.3.3.6, 1.3.8.7). Catalysed by acyl-CoA oxidase: UREG_01105, UREG_05801, UREG_06826, UREG_06827; acyl-CoA dehydrogenase: UREG_03003, UREG_04343.
(10) 2-trans-Dodecenoyl-CoA <=> (S)-3-Hydroxydodecanoyl-CoA. (S)-3-Hydroxydodecanoyl-CoA <=> 2-trans-Dodecenoyl-CoA + H2O (R04170, EC 4.2.1.17). Catalysed by enoyl-CoA hydratase: UREG_01583.
(11) (S)-3-Hydroxydodecanoyl-CoA <=> 3-Oxododecanoyl-CoA. Reaction R04741. No gene is listed for this step.
(12) 3-Oxododecanoyl-CoA <=> Decanoyl-CoA + Acetyl-CoA. Decanoyl-CoA + Acetyl-CoA <=> CoA + 3-Oxododecanoyl-CoA (R04742, EC 2.3.1.16). Catalysed by acetyl-CoA acyltransferase 1: UREG_01628, UREG_03622, UREG_05293.
(13) Decanoyl-CoA => trans-Dec-2-enoyl-CoA. Decanoyl-CoA + FAD <=> trans-Dec-2-enoyl-CoA + FADH2 (R04754, EC 1.3.3.6, 1.3.8.7). Catalysed by acyl-CoA oxidase: UREG_01105, UREG_05801, UREG_06826, UREG_06827; acyl-CoA dehydrogenase: UREG_03003, UREG_04343.
(14) trans-Dec-2-enoyl-CoA <=> (S)-Hydroxydecanoyl-CoA. (S)-Hydroxydecanoyl-CoA <=> trans-Dec-2-enoyl-CoA + H2O (R04744, EC 4.2.1.17). Catalysed by enoyl-CoA hydratase: UREG_01583.
(15) (S)-Hydroxydecanoyl-CoA <=> 3-Oxodecanoyl-CoA. Reaction R04743. No gene is listed for this step.
(16) 3-Oxodecanoyl-CoA <=> Octanoyl-CoA + Acetyl-CoA. Octanoyl-CoA + Acetyl-CoA <=> CoA + 3-Oxodecanoyl-CoA (R03778, EC 2.3.1.16). Catalysed by acetyl-CoA acyltransferase 1: UREG_01628, UREG_03622, UREG_05293.
(17) Octanoyl-CoA => trans-Oct-2-enoyl-CoA. Octanoyl-CoA + FAD <=> trans-Oct-2-enoyl-CoA + FADH2 (R03777, EC 1.3.3.6, 1.3.8.7). Catalysed by acyl-CoA oxidase: UREG_01105, UREG_05801, UREG_06826, UREG_06827; acyl-CoA dehydrogenase: UREG_03003, UREG_04343.
(18) trans-Oct-2-enoyl-CoA <=> (S)-3-Hydroxyoctanoyl-CoA. (S)-3-Hydroxyoctanoyl-CoA <=> trans-Oct-2-enoyl-CoA + H2O (R04746, EC 4.2.1.17). Catalysed by enoyl-CoA hydratase: UREG_01583.
(19) (S)-3-Hydroxyoctanoyl-CoA <=> 3-Oxooctanoyl-CoA. Reaction R04745. No gene is listed for this step.
(20) 3-Oxooctanoyl-CoA <=> Hexanoyl-CoA + Acetyl-CoA. Hexanoyl-CoA + Acetyl-CoA <=> CoA + 3-Oxooctanoyl-CoA (R04747, EC 2.3.1.16). Catalysed by acetyl-CoA acyltransferase 1: UREG_01628, UREG_03622, UREG_05293.
(21) Hexanoyl-CoA => trans-Hex-2-enoyl-CoA. Hexanoyl-CoA + FAD <=> trans-Hex-2-enoyl-CoA + FADH2 (R04751, EC 1.3.3.6, 1.3.8.7). Catalysed by acyl-CoA oxidase: UREG_01105, UREG_05801, UREG_06826, UREG_06827; acyl-CoA dehydrogenase: UREG_03003, UREG_04343.
(22) trans-Hex-2-enoyl-CoA <=> (S)-Hydroxyhexanoyl-CoA. (S)-Hydroxyhexanoyl-CoA <=> trans-Hex-2-enoyl-CoA + H2O (R04749, EC 4.2.1.17). Catalysed by enoyl-CoA hydratase: UREG_01583.
(23) (S)-Hydroxyhexanoyl-CoA <=> 3-Oxohexanoyl-CoA. Reaction R04748. No gene is listed for this step.
(24) 3-Oxohexanoyl-CoA <=> Butanoyl-CoA + Acetyl-CoA. Acetyl-CoA + Butanoyl-CoA <=> CoA + 3-Oxohexanoyl-CoA (R01177, EC 2.3.1.16, 2.3.1.9). Catalysed by acetyl-CoA C-acetyltransferase: UREG_01473, UREG_02971; acetyl-CoA acyltransferase 1: UREG_01628, UREG_03622, UREG_05293.
(25) Butanoyl-CoA => Crotonoyl-CoA. Butanoyl-CoA + FAD <=> FADH2 + Crotonoyl-CoA (R01175, EC 1.3.3.6, 1.3.8.7). Catalysed by acyl-CoA oxidase: UREG_01105, UREG_05801, UREG_06826, UREG_06827; acyl-CoA dehydrogenase: UREG_03003, UREG_04343.
(26) Crotonoyl-CoA <=> (S)-3-Hydroxybutanoyl-CoA. (S)-3-Hydroxybutanoyl-CoA <=> Crotonoyl-CoA + H2O (R03026, EC 4.2.1.17). Catalysed by enoyl-CoA hydratase: UREG_01583.
(27) (S)-3-Hydroxybutanoyl-CoA <=> Acetoacetyl-CoA. Reaction R01975. No gene is listed for this step.
(28) Acetoacetyl-CoA <=> Acetyl-CoA. 2 Acetyl-CoA <=> CoA + Acetoacetyl-CoA (R00238, EC 2.3.1.16, 2.3.1.9). Catalysed by acetyl-CoA C-acetyltransferase: UREG_01473, UREG_02971; acetyl-CoA acyltransferase 1: UREG_01628, UREG_03622, UREG_05293.

## Further reactions
* Hexadecanoic acid <=> Palmitoyl-CoA. ATP + Hexadecanoic acid + CoA <=> AMP + Palmitoyl-CoA + Diphosphate (R01280, EC 6.2.1.3). Catalysed by long-chain-fatty-acid---CoA ligase: UREG_02149, UREG_04081.
* Glutaryl-CoA => Crotonoyl-CoA. Glutaryl-CoA + FAD <=> FADH2 + Crotonoyl-CoA + CO2 (R02487, EC 1.3.8.6). Catalysed by glutaryl-CoA dehydrogenase: UREG_00537.
* cis,cis-3,6-Dodecadienoyl-CoA <=> trans,cis-Lauro-2,6-dienoyl-CoA (R04756, EC 5.3.3.8). Catalysed by Delta3-Delta2-enoyl-CoA isomerase: UREG_03517.
* Primary alcohol <=> Aldehyde. Primary alcohol + NAD+ <=> Aldehyde + NADH + H+ (R00623, EC 1.1.1.1). Catalysed by S-(hydroxymethyl)glutathione dehydrogenase / alcohol dehydrogenase: UREG_00297; alcohol dehydrogenase, propanol-preferring: UREG_02928, UREG_04323, UREG_07767.
* Aldehyde <=> Fatty acid. Aldehyde + NAD+ + H2O <=> Fatty acid + NADH + H+ (R00631, EC 1.2.1.3). Catalysed by aldehyde dehydrogenase (NAD+): UREG_02786, UREG_04597, UREG_04722.

## Modules complete in this genome
* beta-Oxidation, acyl-CoA synthesis (M00086)
